L-valine biosynthesis in Humitalea rosea

Class: Amino-acid biosynthesis. Proteins placed by automatic annotation (unreviewed entries).

Sub-pathway: L-valine from pyruvate
Step 1 of 4: acetolactate synthase (EC 2.2.1.6). Genes: C8P66_101169 (A0A2W7ITW7), C8P66_101168 (A0A2W7JFW7)
  2 pyruvate + H(+) = (2S)-2-acetolactate + CO2 [RHEA:25249]
Step 2 of 4: ketol-acid reductoisomerase (NADP(+)) (EC 1.1.1.86); ketol-acid reductoisomerase [NAD(P)(+)] (EC 1.1.1.383). Genes: ilvC (C8P66_101170, A0A2W7IXN7)
  (2R)-2,3-dihydroxy-3-methylbutanoate + NADP(+) = (2S)-2-acetolactate + NADPH + H(+) [RHEA:22068]
  (2R,3R)-2,3-dihydroxy-3-methylpentanoate + NADP(+) = (S)-2-ethyl-2-hydroxy-3-oxobutanoate + NADPH + H(+) [RHEA:13493]
Step 3 of 4: dihydroxy-acid dehydratase (EC 4.2.1.9). Genes: ilvD (C8P66_101100, A0A2W7IXH5)
  (2R,3R)-2,3-dihydroxy-3-methylpentanoate = (S)-3-methyl-2-oxopentanoate + H2O [RHEA:27694]
  (2R)-2,3-dihydroxy-3-methylbutanoate = 3-methyl-2-oxobutanoate + H2O [RHEA:24809]
Step 4 of 4: branched-chain-amino-acid transaminase (EC 2.6.1.42). Genes: ilvE (C8P66_111145, A0A2W7J2B5)
  L-valine + 2-oxoglutarate = 3-methyl-2-oxobutanoate + L-glutamate [RHEA:24813]
  L-isoleucine + 2-oxoglutarate = (S)-3-methyl-2-oxopentanoate + L-glutamate [RHEA:24801]
  L-leucine + 2-oxoglutarate = 4-methyl-2-oxopentanoate + L-glutamate [RHEA:18321]
